Fatty acid beta-oxidation in Streptomyces himalayensis subsp. aureolus

Class: Lipid metabolism. Proteins placed by automatic annotation (unreviewed entries).

Member: 3-hydroxyacyl-CoA dehydrogenase (EC 1.1.1.35). Genes: H1V43_22795 (A0A7W2D453), H1V43_27975 (A0A7W2HIS2)
  a (3S)-3-hydroxyacyl-CoA + NAD(+) = a 3-oxoacyl-CoA + NADH + H(+) [RHEA:22432]
